A KEGG organism pathway
Organism: Callithrix jacchus (white-tufted-ear marmoset) (Eukaryotes > Animals > Mammals > Primates)
Genes are placed on KEGG's reference pathway by orthology. The organism may not use every step.

Genes:
* AFG2A (100385057): ribosome biogenesis protein SPATA5 isoform X1 [K14575]
* FCF1 (100385616): rRNA-processing protein FCF1 homolog isoform X4 [K14566]
* REXO5 (100386340): RNA exonuclease 5 isoform X2 [K14570; EC 3.1.-.-]
* POP5 (100386563): ribonuclease P/MRP protein subunit POP5 isoform X1 [K03537; EC 3.1.26.5]
* NAT10 (100386800): RNA cytidine acetyltransferase isoform X1 [K14521; EC 2.3.1.-]
* 100386998: nuclear RNA export factor 2-like [K14284]
* NOL6 (100387426): nucleolar protein 6 isoform X1 [K14544]
* SBDS (100387555): ribosome maturation protein SBDS [K14574]
* UTP14C (100388145): U3 small nucleolar RNA-associated protein 14 homolog C [K14567]
* XRN2 (100388181): 5'-3' exoribonuclease 2 isoform X1 [K12619; EC 3.1.13.-]
* CSNK2A2 (100388528): casein kinase II subunit alpha' isoform X1 [K03097; EC 2.7.11.1]
* POP1 (100388771): ribonucleases P/MRP protein subunit POP1 isoform X2 [K01164; EC 3.1.26.5]
* WDR36 (100389380): WD repeat-containing protein 36 [K14554]
* GAR1 (100389616): H/ACA ribonucleoprotein complex subunit 1 isoform X2 [K11128]
* UTP14A (100390141): U3 small nucleolar RNA-associated protein 14 homolog A isoform X1 [K14567]
* SNU13 (100390384): NHP2-like protein 1 isoform X3 [K12845]
* NHP2 (100390454): H/ACA ribonucleoprotein complex subunit 2 [K11129]
* PWP2 (100390480): periodic tryptophan protein 2 homolog isoform X3 [K14558]
* IMP4 (100390988): U3 small nucleolar ribonucleoprotein protein IMP4 isoform X1 [K14561]
* GNL2 (100391357): nucleolar GTP-binding protein 2 isoform X1 [K14537]
* UTP6 (100391444): U3 small nucleolar RNA-associated protein 6 homolog isoform X1 [K14557]
* TCOF1 (100391650): treacle protein isoform X1 [K14562]
* DKC1 (100392426): H/ACA ribonucleoprotein complex subunit DKC1 isoform X2 [K11131; EC 5.4.99.-]
* GNL3 (100392626): guanine nucleotide-binding protein-like 3 [K14538]
* TBL3 (100392840): transducin beta-like protein 3 isoform X1 [K14555]
* POP7 (100394672): ribonuclease P protein subunit p20 isoform X1 [K14527; EC 3.1.26.5]
* RPP25L (100394793): ribonuclease P protein subunit p25-like protein [K14525; EC 3.1.26.5]
* EIF6 (100394942): eukaryotic translation initiation factor 6 [K03264]
* POP4 (100396151): ribonuclease P protein subunit p29 [K03538; EC 3.1.26.5]
* WDR75 (100396666): WD repeat-containing protein 75 [K14552]
* 100397211: putative exonuclease GOR [K14570; EC 3.1.-.-]
* NXF3 (100397387): nuclear RNA export factor 3 isoform X6 [K14284]
* RIOK1 (100398207): serine/threonine-protein kinase RIO1 [K07178; EC 2.7.11.1]
* WDR3 (100398373): WD repeat-containing protein 3 isoform X1 [K14556]
* RRP7A (100398529): ribosomal RNA-processing protein 7 homolog A [K14545]
* MPHOSPH10 (100399011): U3 small nucleolar ribonucleoprotein protein MPP10 isoform X1 [K14559]
* LSG1 (100399143): large subunit GTPase 1 homolog [K14539; EC 3.6.1.-]
* EFL1 (100399568): elongation factor-like GTPase 1 isoform X1 [K14536; EC 3.6.5.-]
* NXF1 (100399719): nuclear RNA export factor 1 isoform X2 [K14284]
* WDR43 (100399975): WD repeat-containing protein 43 isoform X1 [K14546]
* GTPBP4 (100400534): nucleolar GTP-binding protein 1 [K06943]
* RBM28 (100400781): RNA-binding protein 28 isoform X1 [K14573]
* RAN (100400787): GTP-binding nuclear protein Ran [K07936]
* UTP4 (100401215): U3 small nucleolar RNA-associated protein 4 homolog isoform X6 [K14548]
* RPP25 (100401657): ribonuclease P protein subunit p25 [K14525; EC 3.1.26.5]
* CSNK2B (100401722): casein kinase II subunit beta isoform X1 [K03115]
* RIOK2 (100401830): serine/threonine-protein kinase RIO2 [K07179; EC 2.7.11.1]
* NOP58 (100402600): nucleolar protein 58 isoform X2 [K14565]
* NOP56 (100403182): nucleolar protein 56 [K14564]
* REXO1 (100403290): RNA exonuclease 1 homolog isoform X1 [K14570; EC 3.1.-.-]
* NVL (100403517): nuclear valosin-containing protein-like isoform X1 [K14571]
* RPP40 (100403652): ribonuclease P protein subunit p40 isoform X1 [K14530; EC 3.1.26.5]
* RPP38 (100404165): ribonuclease P protein subunit p38 [K14523; EC 3.1.26.5]
* NXT1 (100405107): NTF2-related export protein 1 [K14285]
* NOB1 (100405453): RNA-binding protein NOB1 [K11883]
* UTP18 (100405849): U3 small nucleolar RNA-associated protein 18 homolog [K14553]
* NOP10 (100406743): H/ACA ribonucleoprotein complex subunit 3 [K11130]
* GNL3L (100407425): guanine nucleotide-binding protein-like 3-like protein isoform X1 [K14538]
* HEATR1 (100408246): HEAT repeat-containing protein 1 [K14550]
* RPP30 (100408938): ribonuclease P protein subunit p30 isoform X1 [K03539; EC 3.1.26.5]
* 100409166: U3 small nucleolar ribonucleoprotein protein IMP3 [K14560]
* REXO2 (100409888): oligoribonuclease, mitochondrial isoform X2 [K13288; EC 3.1.-.-]
* UTP15 (100410049): U3 small nucleolar RNA-associated protein 15 homolog [K14549]
* XPO1 (100410392): exportin-1 isoform X1 [K14290]
* NXT2 (100410924): NTF2-related export protein 2 isoform X1 [K14285]
* EMG1 (100411554): ribosomal RNA small subunit methyltransferase NEP1 isoform X1 [K14568; EC 2.1.1.260]
* NMD3 (100412435): 60S ribosomal export protein NMD3 isoform X4 [K07562]
* RCL1 (100412539): RNA 3'-terminal phosphate cyclase-like protein isoform X1 [K11108]
* XRN1 (100412678): 5'-3' exoribonuclease 1 isoform X7 [K12618; EC 3.1.13.-]
* FBL (100412824): rRNA 2'-O-methyltransferase fibrillarin isoform X1 [K14563; EC 2.1.1.-]
* CSNK2A1 (100414021): LOW QUALITY PROTEIN: casein kinase II subunit alpha [K03097; EC 2.7.11.1]
* FBLL1 (100414467): rRNA/tRNA 2'-O-methyltransferase fibrillarin-like protein 1 [K14563; EC 2.1.1.-]
* DROSHA (100414839): ribonuclease 3 isoform X1 [K03685; EC 3.1.26.3]
* 100414986: nuclear RNA export factor 2 isoform X1 [K14284]
* 100895978: LOW QUALITY PROTEIN: casein kinase II subunit beta [K03115]
* AK6 (100897011): adenylate kinase isoenzyme 6 isoform X2 [K18532; EC 2.7.4.3]
* 103787500: H/ACA ribonucleoprotein complex subunit 3-like [K11130]
* 103789626: H/ACA ribonucleoprotein complex subunit 3 [K11130]
* 103790736: nuclear RNA export factor 2 [K14284]
* 103791808: H/ACA ribonucleoprotein complex subunit 3 [K11130]
* 103794563: adenylate kinase isoenzyme 6-like [K18532; EC 2.7.4.3]
* 110006321: RNA5-8S [K01986]
* 118143272: large subunit 5S ribosomal RNA [K01981]
* 118143273: small nucleolar RNA U3 [K14483]
* 118143276: small nucleolar RNA U3 [K14483]
* 118143379: large subunit 5S ribosomal RNA [K01981]
* 118143561: small nucleolar RNA U3 [K14483]
* 118144046: small nucleolar RNA U3 [K14483]
* 118144047: small nucleolar RNA U3 [K14483]
* 118144515: large subunit 5S ribosomal RNA [K01981]
* 118144616: large subunit 5S ribosomal RNA [K01981]
* 118145175: large subunit 5S ribosomal RNA [K01981]
* 118145183: small nucleolar RNA U3 [K14483]
* 118145184: small nucleolar RNA U3 [K14483]
* 118145185: small nucleolar RNA U3 [K14483]
* 118145842: small nucleolar RNA U3 [K14483]
* 118145843: small nucleolar RNA U3 [K14483]
* 118145845: small nucleolar RNA U3 [K14483]
* 118146455: large subunit 5S ribosomal RNA [K01981]
* 118146559: large subunit 5S ribosomal RNA [K01981]
* 118146614: large subunit 5S ribosomal RNA [K01981]
* 118147117: small nucleolar RNA U3 [K14483]
* 118147118: small nucleolar RNA U3 [K14483]
* 118147478: large subunit 5S ribosomal RNA [K01981]
* 118147644: large subunit 5S ribosomal RNA [K01981]
* 118147653: large subunit 5S ribosomal RNA [K01981]
* 118147658: small nucleolar RNA U3 [K14483]
* 118147659: small nucleolar RNA U3 [K14483]
* 118147660: small nucleolar RNA U3 [K14483]
* 118147885: large subunit 5S ribosomal RNA [K01981]
* 118148057: large subunit 5S ribosomal RNA [K01981]
* 118148092: large subunit 5S ribosomal RNA [K01981]
* 118148205: large subunit 5S ribosomal RNA [K01981]
* 118148247: small nucleolar RNA U3 [K14483]
* 118148249: small nucleolar RNA U3 [K14483]
* 118148250: small nucleolar RNA U3 [K14483]
* 118148353: large subunit 5S ribosomal RNA [K01981]
* 118148522: large subunit 5S ribosomal RNA [K01981]
* 118148741: small nucleolar RNA U3 [K14483]
* 118148742: small nucleolar RNA U3 [K14483]
* 118148743: small nucleolar RNA U3 [K14483]
* 118149087: small nucleolar RNA U3 [K14483]
* 118149566: large subunit 5S ribosomal RNA [K01981]
* 118149572: large subunit 5S ribosomal RNA [K01981]
* 118149583: large subunit 5S ribosomal RNA [K01981]
* 118149594: large subunit 5S ribosomal RNA [K01981]
* 118149605: large subunit 5S ribosomal RNA [K01981]
* 118149616: large subunit 5S ribosomal RNA [K01981]
* 118149627: large subunit 5S ribosomal RNA [K01981]
* 118149632: large subunit 5S ribosomal RNA [K01981]
* 118149637: large subunit 5S ribosomal RNA [K01981]
* 118149643: small nucleolar RNA U3 [K14483]
* 118149644: small nucleolar RNA U3 [K14483]
* 118149648: large subunit 5S ribosomal RNA [K01981]
* 118149659: large subunit 5S ribosomal RNA [K01981]
* 118150032: small nucleolar RNA U3 [K14483]
* 118150318: large subunit 5S ribosomal RNA [K01981]
* 118150389: large subunit 5S ribosomal RNA [K01981]
* 118150395: small nucleolar RNA U3 [K14483]
* 118150398: small nucleolar RNA U3 [K14483]
* 118150676: large subunit 5S ribosomal RNA [K01981]
* 118150681: small nucleolar RNA U3 [K14483]
* 118150683: small nucleolar RNA U3 [K14483]
* 118150787: large subunit 5S ribosomal RNA [K01981]
* 118150858: large subunit 5S ribosomal RNA [K01981]
* 118150859: large subunit 5S ribosomal RNA [K01981]
* 118151690: large subunit 5S ribosomal RNA [K01981]
* 118151721: small nucleolar RNA U3 [K14483]
* 118151722: small nucleolar RNA U3 [K14483]
* 118151803: large subunit 5S ribosomal RNA [K01981]
* 118151910: large subunit 5S ribosomal RNA [K01981]
* 118152425: small nucleolar RNA U3 [K14483]
* 118152516: large subunit 5S ribosomal RNA [K01981]
* 118153073: U3 small nucleolar RNA-associated protein 14 homolog C-like [K14567]
* 118153174: large subunit 5S ribosomal RNA [K01981]
* 118153176: small nucleolar RNA U3 [K14483]
* 118153177: small nucleolar RNA U3 [K14483]
* 118153178: small nucleolar RNA U3 [K14483]
* 118153181: small nucleolar RNA U3 [K14483]
* 118153281: large subunit 5S ribosomal RNA [K01981]
* 118154081: large subunit 5S ribosomal RNA [K01981]
* 118154113: small nucleolar RNA U3 [K14483]
* 118154114: small nucleolar RNA U3 [K14483]
* 118154115: small nucleolar RNA U3 [K14483]
* 118154116: small nucleolar RNA U3 [K14483]
* 118154117: small nucleolar RNA U3 [K14483]
* 118154119: small nucleolar RNA U3 [K14483]
* 118154192: large subunit 5S ribosomal RNA [K01981]
* 118154295: large subunit 5S ribosomal RNA [K01981]
* 118154825: small nucleolar RNA U3 [K14483]
* 128930254: large subunit 5S ribosomal RNA [K01981]
* 128930255: large subunit 5S ribosomal RNA [K01981]
* 128930256: large subunit 5S ribosomal RNA [K01981]
* 128930257: large subunit 5S ribosomal RNA [K01981]
* 128930258: large subunit 5S ribosomal RNA [K01981]
* 128930259: large subunit 5S ribosomal RNA [K01981]
* 128930260: large subunit 5S ribosomal RNA [K01981]
* 128930261: large subunit 5S ribosomal RNA [K01981]
* 128930262: large subunit 5S ribosomal RNA [K01981]
* 128930263: large subunit 5S ribosomal RNA [K01981]
* 128930264: large subunit 5S ribosomal RNA [K01981]
* 128930778: large subunit 5.8S ribosomal RNA [K01986]
* 128930779: small subunit 18S ribosomal RNA [K01979]
* 128930796: 18S ribosomal RNA [K01979]
* 128930797: small subunit 18S ribosomal RNA [K01979]
* 128930798: 28S ribosomal RNA [K01982]
* 128930799: large subunit 28S/25S ribosomal RNA [K01982]
* 128930800: large subunit 5.8S ribosomal RNA [K01986]
* 128930801: large subunit 5.8S ribosomal RNA [K01986]

Name of this pathway: Ribosome biogenesis in eukaryotes - Callithrix jacchus (white-tufted-ear marmoset)
KEGG pathway cjc03008
Class: Genetic Information Processing > Translation

Ribosomes are the cellular factories responsible for making proteins. In eukaryotes, ribosome biogenesis involves the production and correct assembly of four rRNAs and about 80 ribosomal proteins. It requires hundreds of factors not present in the mature particle. In the absence of these proteins, ribosome biogenesis is stalled and cell growth is terminated even under optimal growth conditions. The primary pre-rRNA transcript is assembled into the 90S pre-ribosome, which contains both 40S and 60S assembly factors. Within this complex, the pre-rRNA is cleaved. pre-60S ribosomes are subjected to several sequential processing steps in the nucleoplasm involving numerous assembly intermediates before it is exported to the cytoplasm and matured into the 60S ribosomal subunit. The pre-40S ribosome is matured to the small ribosomal subunit in the cytoplasm by cleavage.

Related pathways:
* Ribosome
